IMP biosynthesis via salvage pathway in Nematostella vectensis

Class: Purine metabolism. Proteins placed by automatic annotation (unreviewed entries).

Sub-pathway: IMP from hypoxanthine
Step 1 of 1: hypoxanthine phosphoribosyltransferase (EC 2.4.2.8). Genes: NEMVEDRAFT_v1g131270 (A7STM7)
  IMP + diphosphate = hypoxanthine + 5-phospho-alpha-D-ribose 1-diphosphate [RHEA:17973]
